Pathway: Phagosome - Pseudonaja textilis (eastern brown snake)
KEGG pathway ptex04145
Organism: Pseudonaja textilis (eastern brown snake) (Eukaryotes > Animals > Reptiles > Squamata)
Projected from a reference pathway through KEGG orthologs, so not all of it need apply to this organism.
Class: Cellular Processes > Transport and catabolism

Interactions and regulation (reference wiring, genes placed by orthology):
  Key: -> activation, -| inhibition, => induced expression, =| repressed expression, --- binding, -+- dissociation, ..> indirect effect, -/- lost interaction, ... state change.
  the complex of EEA1 + RAB5A/RAB5B/RAB5C --- PIK3C3
  the complex of DYNC1H1 group (DYNC1H1, DYNC2H1, DYNC1I2, DYNC1I1, DYNC1LI1, 113448370 [DYNC1LI], 113448431 [DYNC1LI]) + RAB7A/RAB7B/113443294 [RAB7A] --- the complex of TUBA1B group (TUBA1B, TUBA1A, 113434499 [TUBA], 113436628 [TUBA], 113441061 [TUBA], 113441124 [TUBA], 113446161 [TUBA], 113446242 [TUBA], 113452262 [TUBA], 113453205 [TUBA]) + TUBB1 group (TUBB1, TUBB6, TUBB4A, TUBB4B, TUBB3, TUBB, 113445710 [TUBB], 113445711 [TUBB])
  TUBA1B group --- TUBB1 group

Genes:
  PIK3C3 (113444941): phosphatidylinositol 3-kinase [K00914; EC 2.7.1.137]
  PIKFYVE (113441007): 1-phosphatidylinositol-3-phosphate 5-kinase [K00921; EC 2.7.1.150]
  PIK3CB (113436835): phosphatidylinositol 4,5-bisphosphate 3-kinase catalytic subunit beta isoform [K00922; EC 2.7.1.153]
  PIK3CA (113439753): phosphatidylinositol 4,5-bisphosphate 3-kinase catalytic subunit alpha isoform [K00922; EC 2.7.1.153]
  PIK3CD (113446168): phosphatidylinositol 4,5-bisphosphate 3-kinase catalytic subunit delta isoform [K00922; EC 2.7.1.153]
  ALPL (113446236): alkaline phosphatase [K01077; EC 3.1.3.1]
  ALPI (113449868): alkaline phosphatase [K01077; EC 3.1.3.1]
  CTSB (113446348): cathepsin B [K01363; EC 3.4.22.1]
  CTSL (113438490): cathepsin L1 [K01365; EC 3.4.22.15]
  113450339: cathepsin L1-like isoform X1 [K01365; EC 3.4.22.15]
  113450340: cathepsin L1-like isoform X1 [K01365; EC 3.4.22.15]
  113450356: LOW QUALITY PROTEIN: cathepsin K-like [K01365; EC 3.4.22.15]
  113454069: cathepsin L1-like [K01365; EC 3.4.22.15]
  CTSS (113449184): cathepsin S [K01368; EC 3.4.22.27]
  CTSK (113449215): cathepsin K [K01371; EC 3.4.22.38]
  CTSD (113440288): cathepsin D [K01379; EC 3.4.23.5]
  113443726: cathepsin D-like [K01379; EC 3.4.23.5]
  MMP9 (113450540): matrix metalloproteinase-9 (gelatinase B) [K01403; EC 3.4.24.35]
  DNM1 (113443912): dynamin 1/3 [K01528; EC 3.6.5.5]
  ATP6V1H (113435428): V-type proton ATPase subunit H [K02144]
  ATP6V1A (113444432): V-type H+-transporting ATPase subunit A [K02145; EC 7.1.2.2]
  113447468: V-type H+-transporting ATPase subunit A [K02145; EC 7.1.2.2]
  ATP6V0D2 (113439850): V-type proton ATPase subunit d 2 [K02146]
  ATP6V0D1 (113445256): V-type proton ATPase subunit d 1 [K02146]
  ATP6V1B2 (113447679): V-type H+-transporting ATPase subunit B [K02147]
  ATP6V1B1 (113451272): V-type H+-transporting ATPase subunit B [K02147]
  ATP6V1C2 (113432981): V-type H+-transporting ATPase subunit C [K02148]
  ATP6V1C1 (113438242): V-type H+-transporting ATPase subunit C [K02148]
  ATP6V1D (113441468): V-type H+-transporting ATPase subunit D [K02149]
  ATP6V1E1 (113447038): V-type H+-transporting ATPase subunit E [K02150]
  ATP6V1F (113454544): V-type H+-transporting ATPase subunit F [K02151]
  ATP6V1G3 (113436180): V-type H+-transporting ATPase subunit G [K02152]
  ATP6V1G1 (113443937): V-type H+-transporting ATPase subunit G [K02152]
  ATP6V1G2 (113449104): V-type H+-transporting ATPase subunit G [K02152]
  ATP6V0E1 (113433689): V-type H+-transporting ATPase subunit e [K02153]
  ATP6V0E2 (113436702): V-type H+-transporting ATPase subunit e [K02153]
  ATP6V0A4 (113435385): V-type proton ATPase 116 kDa subunit a [K02154]
  TCIRG1 (113441116): V-type proton ATPase 116 kDa subunit a isoform X1 [K02154]
  ATP6V0A1 (113442965): V-type proton ATPase 116 kDa subunit a isoform X1 [K02154]
  ATP6V0A2 (113448604): V-type proton ATPase 116 kDa subunit a isoform X1 [K02154]
  ATP6V0C (113438700): V-type proton ATPase 16 kDa proteolipid subunit [K02155]
  PIK3R2 (113434955): phosphatidylinositol 3-kinase regulatory subunit beta [K02649]
  PIK3R3 (113440623): phosphoinositide-3-kinase regulatory subunit alpha/beta/delta [K02649]
  PIK3R1 (113447320): phosphatidylinositol 3-kinase regulatory subunit alpha isoform X1 [K02649]
  ATP6V0B (113440562): V-type proton ATPase 21 kDa proteolipid subunit [K03661]
  ATP6AP1 (113443276): V-type proton ATPase subunit S1 [K03662]
  113445083: V-type proton ATPase subunit S1-like [K03662]
  113445381: mannose-binding protein-like isoform X1 [K03991]
  113445389: mannose-binding protein-like [K03991]
  RAC1 (113438763): ras-related C3 botulinum toxin substrate 1 isoform X1 [K04392]
  DCTN1 (113447157): dynactin subunit 1 [K04648]
  COMP (113435307): thrombospondin 2/3/4/5 [K04659]
  THBS2 (113439316): thrombospondin 2/3/4/5 [K04659]
  THBS4 (113444958): thrombospondin 2/3/4/5 [K04659]
  THBS3 (113446670): thrombospondin 2/3/4/5 [K04659]
  CFTR (113444417): cystic fibrosis transmembrane conductance regulator [K05031; EC 5.6.1.6]
  TAP1 (113451019): ATP-binding cassette, subfamily B (MDR/TAP), member 2 [K05653; EC 7.4.2.14]
  TAP2 (113451016): ATP-binding cassette, subfamily B (MDR/TAP), member 3 [K05654; EC 7.4.2.14]
  ACTG1 (113437014): actin, cytoplasmic 2 [K05692]
  ACTB (113438798): actin, cytoplasmic 1 [K05692]
  ITGB1 (113442419): integrin beta-1 [K05719]
  SYK (113438520): tyrosine-protein kinase SYK [K05855; EC 2.7.10.2]
  113436599: platelet glycoprotein 4-like [K06259]
  113436617: platelet glycoprotein 4-like [K06259]
  113450782: platelet glycoprotein 4-like isoform X1 [K06259]
  ITGB2 (113440943): integrin beta-2 [K06464]
  ITGA2 (113446683): integrin alpha-2 isoform X1 [K06481]
  ITGA5 (113444867): integrin alpha-5 [K06484]
  ITGAV (113434019): integrin alpha-V isoform X1 [K06487]
  ITGB3 (113447841): integrin beta-3 [K06493]
  113441072: tetraspanin-6-like [K06497]
  CD63 (113443133): CD63 antigen [K06497]
  LAMP1 (113440760): lysosome-associated membrane glycoprotein 1 [K06528]
  113453237: lysosome-associated membrane glycoprotein 2-like [K06528]
  LAMP2 (113453238): lysosome-associated membrane glycoprotein 2-like [K06528]
  PLA2R1 (113434193): secretory phospholipase A2 receptor [K06560]
  113446440: macrophage mannose receptor 1-like [K06560]
  113446441: macrophage mannose receptor 1-like [K06560]
  MRC1 (113446444): macrophage mannose receptor 1 isoform X1 [K06560]
  MRC2 (113447232): C-type mannose receptor 2 [K06560]
  113444878: hepatic lectin-like [K06563]
  113444903: hepatic lectin-like isoform X1 [K06563]
  113444905: hepatic lectin-like [K06563]
  ITGB5 (113441123): integrin beta 5 [K06588]
  113450696: class I histocompatibility antigen, F10 alpha chain-like isoform X1 [K06751]
  113451005: HLA class I histocompatibility antigen, alpha chain G-like isoform X1 [K06751]
  113452226: H-2 class II histocompatibility antigen, E-S beta chain-like [K06752]
  SEC61G (113437358): protein transport protein SEC61 subunit gamma and related proteins [K07342]
  113434499: tubulin alpha-8 chain [K07374]
  113436628: tubulin alpha-3 chain [K07374]
  113441061: tubulin alpha-4A chain [K07374]
  113441124: tubulin alpha-1D chain [K07374]
  TUBA1B (113443157): tubulin alpha-1B chain [K07374]
  TUBA1A (113443158): tubulin alpha-1A chain [K07374]
  113446161: tubulin alpha-4 chain-like [K07374]
  113446242: tubulin alpha-8 chain [K07374]
  113452262: tubulin alpha-3 chain-like [K07374]
  113453205: tubulin alpha-3 chain [K07374]
  TUBB1 (113434322): tubulin beta-1 chain [K07375]
  TUBB6 (113435529): tubulin beta-6 chain isoform X1 [K07375]
  TUBB4A (113443236): tubulin beta-4A chain [K07375]
  TUBB4B (113443894): tubulin beta-4B chain [K07375]
  113445710: tubulin beta-1 chain-like [K07375]
  113445711: tubulin beta-2 chain [K07375]
  TUBB3 (113448948): tubulin beta-3 chain [K07375]
  TUBB (113449363): tubulin beta chain [K07375]
  RAC2 (113433327): ras-related C3 botulinum toxin substrate 2 [K07860]
  RAB27A (113442136): Ras-related protein Rab-27A [K07885]
  RAB5A (113441268): Ras-related protein Rab-5A [K07887]
  RAB5B (113443148): Ras-related protein Rab-5B [K07888]
  RAB5C (113442988): Ras-related protein Rab-5C [K07889]
  113443294: Ras-related protein Rab-7A [K07897; EC 3.6.5.2]
  RAB7A (113451988): Ras-related protein Rab-7A [K07897; EC 3.6.5.2]
  RAB7B (113446103): Ras-related protein Rab-7B [K07898]
  CYBA (113448925): cytochrome b-245, alpha polypeptide [K08009]
  NCF2 (113438065): neutrophil cytosolic factor 2 [K08010]
  NCF1 (113441580): neutrophil cytosolic factor 1 [K08011]
  NCF4 (113436023): neutrophil cytosolic factor 4 [K08012]
  CANX (113433794): calnexin [K08054]
  CALR3 (113434952): calreticulin-3 [K08057]
  113440597: calreticulin-like [K08057]
  CALR (113446914): calreticulin [K08057]
  PIK3R4 (113450595): phosphoinositide-3-kinase, regulatory subunit 4 [K08333; EC 2.7.11.1]
  BECN1 (113449793): beclin [K08334]
  ATG12 (113449202): ubiquitin-like protein ATG12 [K08336]
  ATG7 (113452890): ubiquitin-like modifier-activating enzyme ATG7 [K08337]
  ATG5 (113455353): autophagy-related protein 5 [K08339]
  GABARAPL1 (113444478): GABA(A) receptor-associated protein [K08341]
  GABARAPL2 (113448943): GABA(A) receptor-associated protein [K08341]
  113451030: GABA(A) receptor-associated protein [K08341]
  GABARAP (113451731): GABA(A) receptor-associated protein [K08341]
  ATG4B (113436815): cysteine protease ATG4 [K08342; EC 3.4.22.-]
  ATG4A (113437876): cysteine protease ATG4 [K08342; EC 3.4.22.-]
  ATG4D (113446883): cysteine protease ATG4 [K08342; EC 3.4.22.-]
  113447942: cysteine protease ATG4 [K08342; EC 3.4.22.-]
  113447993: cysteine protease ATG4 [K08342; EC 3.4.22.-]
  ATG3 (113452145): ubiquitin-like-conjugating enzyme ATG3 [K08343]
  STX7 (113439596): syntaxin 7 [K08488]
  STX18 (113435897): syntaxin 18 [K08492]
  SNAP23 (113442151): synaptosomal-associated protein 23 [K08508]
  VAMP7 (113437835): vesicle-associated membrane protein 7 [K08515]
  SEC22B (113448143): vesicle transport protein SEC22 [K08517]
  113450084: vesicle transport protein SEC22 [K08517]
  SEC61B (113437398): protein transport protein SEC61 subunit beta [K09481]
  COLEC12 (113435490): collectin-12 [K10062]
  COLEC11 (113432957): collectin-11 isoform X1 [K10066]
  113445390: pulmonary surfactant-associated protein A-like [K10067]
  113445391: pulmonary surfactant-associated protein A-like isoform X1 [K10067]
  113445423: pulmonary surfactant-associated protein D-like [K10068]
  M6PR (113444485): cation-dependent mannose-6-phosphate receptor [K10089]
  113440343: ryncolin-1-like [K10104]
  113448475: LOW QUALITY PROTEIN: ficolin-1-like [K10104]
  TLR2 (113435841): toll-like receptor 2 [K10159]
  113450571: toll-like receptor 2 [K10159]
  TLR4 (113443881): toll-like receptor 4 [K10160]
  TLR6 (113435791): toll-like receptor 6 [K10169]
  DYNC1H1 (113435011): cytoplasmic dynein 1 heavy chain 1 isoform X1 [K10413]
  DYNC2H1 (113440483): cytoplasmic dynein 2 heavy chain 1 [K10414]
  DYNC1I2 (113434077): cytoplasmic dynein 1 intermediate chain 2 isoform X1 [K10415]
  DYNC1I1 (113440107): cytoplasmic dynein 1 intermediate chain 1 isoform X1 [K10415]
  DYNC1LI1 (113447520): cytoplasmic dynein 1 light intermediate chain 1 [K10416]
  113448370: cytoplasmic dynein 1 light intermediate chain 2-like [K10416]
  113448431: cytoplasmic dynein 1 light intermediate chain 2-like [K10416]
  DYNC2LI1 (113433318): cytoplasmic dynein 2 light intermediate chain 1 isoform X1 [K10417]
  DYNLL2 (113442503): dynein light chain LC8-type [K10418]
  DYNLL1 (113447035): dynein light chain LC8-type [K10418]
  DYNLRB1 (113434446): dynein light chain roadblock-type [K10419]
  DYNLRB2 (113445133): dynein light chain roadblock-type [K10419]
  DYNLT1 (113439275): dynein light chain Tctex-type 1/3 [K10420]
  DCTN2 (113444881): dynactin subunit 2 isoform X1 [K10424]
  DCTN3 (113451629): dynactin subunit 3 [K10425]
  DCTN4 (113433818): dynactin subunit 4 [K10426]
  DCTN5 (113438617): dynactin subunit 5 [K10427]
  DCTN6 (113444144): dynactin subunit 6 [K10428]
  MAP1LC3A (113434445): microtubule-associated protein 1 light chain [K10435]
  MAP1LC3C (113439414): microtubule-associated protein 1 light chain [K10435]
  113444836: microtubule-associated protein 1 light chain [K10435]
  MAP1LC3B (113448989): microtubule-associated protein 1 light chain [K10435]
  113441577: eosinophil peroxidase-like [K10789; EC 1.11.2.2]
  SEC61A2 (113436382): protein transport protein SEC61 subunit alpha [K10956]
  SEC61A1 (113451938): protein transport protein SEC61 subunit alpha [K10956]
  ANPEP (113441976): aminopeptidase N isoform X1 [K11140; EC 3.4.11.2]
  HGS (113437058): hepatocyte growth factor-regulated tyrosine kinase substrate [K12182]
  EEA1 (113435133): early endosome antigen 1 [K12478]
  NOS1 (113448063): nitric-oxide synthase, brain [K13240; EC 1.14.13.39]
  STX4 (113449973): syntaxin 4 [K13502]
  VAMP2 (113450668): vesicle-associated membrane protein 2 [K13504]
  113452092: vesicle-associated membrane protein 2-like [K13504]
  VAMP3 (113450785): vesicle-associated membrane protein 3 [K13505]
  STX12 (113437446): syntaxin 12/13 [K13813]
  CORO1A (113443544): coronin-1A [K13882]
  MARCO (113445458): macrophage receptor with collagenous structure [K13884]
  SCARB1 (113446494): scavenger receptor class B, member 1 [K13885]
  113443433: lysozyme C, milk isozyme-like [K13915; EC 3.2.1.17]
  113451490: serum albumin [K16141]
  ACTR1A (113439063): alpha-centractin [K16575]
  ACTR1B (113445882): beta-centractin [K16575]
  ACTR10 (113435105): actin-related protein 10 [K16576]
  THBS1 (113442657): thrombospondin 1 [K16857]
  ATG16L1 (113436741): autophagy-related protein 16-1 [K17890]
  RUBCN (113450495): run domain Beclin-1 interacting and cysteine-rich containing protein [K19330]
  RABGEF1 (113441448): Rab5 GDP/GTP exchange factor [K20131]
  OSBPL2 (113434311): oxysterol-binding protein-related protein 1/2 [K20174]
  OSBPL1A (113435468): oxysterol-binding protein-related protein 1/2 [K20174]
  VPS11 (113441879): vacuolar protein sorting-associated protein 11 [K20179]
  VPS16 (113450834): vacuolar protein sorting-associated protein 16 [K20180]
  VPS18 (113442452): vacuolar protein sorting-associated protein 18 [K20181]
  VPS33A (113448600): vacuolar protein sorting-associated protein 33A [K20182]
  VPS39 (113442198): Vam6/Vps39-like protein vacuolar protein sorting-associated protein 39 [K20183]
  VPS41 (113437327): vacuolar protein sorting-associated protein 41 [K20184]
  MON1B (113443252): vacuolar fusion protein MON1 [K20195]
  MON1A (113454325): vacuolar fusion protein MON1 [K20195]
  ATG16L2 (113451257): autophagy-related protein 16-2 [K20868]
  UVRAG (113440385): UV radiation resistance-associated gene protein [K21249]
  CYBB (113444785): NADPH oxidase 2 [K21421; EC 1.-.-.-]
  HVCN1 (113448623): voltage-gated hydrogen channel 1 [K22644]
  DNM2 (113446888): dynamin 2 [K23484; EC 3.6.5.5]
  113452151: bactericidal permeability-increasing protein [K25374]
  113438766: vacuolar fusion protein CCZ1, animal type [K27045]
  GAPVD1 (113443989): GTPase-activating protein and VPS9 domain-containing protein 1 [K27566]
